Organism: Amborella trichopoda
Source: MapMan bin assignment (PLAZA 5.0)

Genes assigned to this bin (1):
- ATR0580G208

MapMan bin: Protein modification > lipidation > glycophosphatidylinositol (GPI) anchor addition > GPI pre-assembly > GPI N-acetylglucosamine transferase complex > component PIG-Q
Identifier: 18.3.4.1.1.5
Parent bin: Protein modification > lipidation > glycophosphatidylinositol (GPI) anchor addition > GPI pre-assembly > GPI N-acetylglucosamine transferase complex
